Lysine degradation in [Acidovorax] ebreus TPSY
Subsystem of KBase model GCF_000022305.1, a genome-scale metabolic model of [Acidovorax] ebreus TPSY. It holds 5 reactions and 8 genes.
The model file names no subsystems; reactions are grouped by the subsystem or pathway that their identifiers have in BiGG, VMH, KEGG or MetaCyc, so a group may be only a fragment of its pathway.

1. L-lysine carboxy-lyase (cadaverine-forming), EC 4.1.1.18
   L-Lysine + H+ → CO2 + Cadaverine  (cytosol)
   Genes: DTPSY_RS11295

2. 6-Amino-2-oxohexanoate cyclation
   2-Oxo-6-aminocaproate → H2O + H+ + delta1-Piperideine-2-carboxylate  (cytosol)

3. L-Pipecolate:NADP+ 2-oxidoreductase, EC 1.5.1.1, 1.5.1.21
   NADP + L-Pipecolate ⇌ NADPH + 2 H+ + delta1-Piperideine-2-carboxylate  (cytosol)
   Genes: DTPSY_RS12430

4. L-Pipecolate:NAD+ 2-oxidoreductase, EC 1.5.1.1, 1.5.1.21
   NAD + L-Pipecolate ⇌ NADH + 2 H+ + delta1-Piperideine-2-carboxylate  (cytosol)
   Genes: DTPSY_RS12430

5. Butanoyl-CoA:(acceptor) 2,3-oxidoreductase, EC 1.3.1.44, 1.3.8.1
   NADH + H+ + Crotonyl-CoA → NAD + Butyryl-CoA  (cytosol)
   Genes: DTPSY_RS00390 or (DTPSY_RS00385 and DTPSY_RS00590 and DTPSY_RS15270 and DTPSY_RS00730 and DTPSY_RS01105)